Ligand: IGFL1
Organism: Callithrix jacchus

Receptors in cell-cell communication lists:
1. IGFLR1: listed by ConnectomeDB2025; inferred from the human pair; PMID 21454693